# Nutrient uptake > nitrogen assimilation > nitrate uptake system > nitrate-CPK-NLP signalling network > nitrate response regulator kinase (CPK10/30)

Organism: Dioscorea dumetorum
Source: MapMan bin assignment (PLAZA 5.0)

Genes assigned to this bin (1):
- DDU509G0192

Identifier: 25.1.2.4.1
Parent bin: Nutrient uptake > nitrogen assimilation > nitrate uptake system > nitrate-CPK-NLP signalling network
